Pathway: Motor proteins - Plutella xylostella (diamondback moth)
KEGG pathway pxy04814
Organism: Plutella xylostella (diamondback moth) (Eukaryotes > Animals > Insects > Lepidoptera)
Projected from a reference pathway through KEGG orthologs, so not all of it need apply to this organism.
Class: Cellular Processes > Cell motility

[Genes]
- Dhc64C (105386059): dynein heavy chain, cytoplasmic isoform X1 [K10413]
- sw (105388904): cytoplasmic dynein 1 intermediate chain isoform X1 [K10415]
- 105393852: cytoplasmic dynein 2 light intermediate chain 1 isoform X1 [K10417]
- LOC105382520 (105382520): dynein light chain roadblock-type 1 [K10419]
- LOC125490112 (125490112): dynein light chain roadblock-type 2-like [K10419]
- LOC105383382 (105383382): dynein light chain Tctex-type 1 [K10420]
- Dlc90F (105383956): dynein light chain Tctex-type 1 [K10420]
- Dhc1 (105381155): dynein axonemal heavy chain 5 [K10408]
- Dhc93AB (105392036): dynein beta chain, ciliary [K10408]
- kl-3 (105392727): dynein axonemal heavy chain 8 [K10408]
- Dhc16F (105382715): dynein axonemal heavy chain 6 [K10408]
- Dhc98D (105389253): dynein axonemal heavy chain 10 [K10408]
- LOC105385858 (105385858): dynein axonemal heavy chain 1 [K10408]
- Dhc36C (105386945): dynein axonemal heavy chain 7 [K10408]
- Dhc62B (105388034): dynein axonemal heavy chain 12 [K10408]
- LOC105387603 (105387603): dynein beta chain, ciliary [K10408]
- 105380210: dynein intermediate chain 2, ciliary [K10409]
- 105398355: dynein intermediate chain 3, ciliary [K11143]
- 105384758: dynein intermediate chain 3, ciliary [K11143]
- 119691480: dynein intermediate chain 3, ciliary [K11143]
- Dnali1 (105384548): putative inner dynein arm light chain, axonemal [K10410]
- LOC105385597 (105385597): dynein axonemal light chain 1 [K10411]
- LOC105386142 (105386142): dynein axonemal light chain 1 isoform X1 [K10411]
- 105391030: dynein axonemal light chain 4 [K10412]
- DCTN1-p150 (105386281): dynactin subunit 1 [K04648]
- DCTN2-p50 (105393730): dynactin subunit 2 [K10424]
- DCTN4-p62 (105383090): dynactin subunit 4 [K10426]
- DCTN5-p25 (105393783): dynactin subunit 5 [K10427]
- DCTN6-p27 (105380621): dynactin subunit 6 [K10428]
- Arp1 (105389958): alpha-centractin [K16575]
- Arp10 (105393534): actin-related protein 10 [K16576]
- cpa (105394717): F-actin-capping protein subunit alpha [K10364]
- cpb (105383443): F-actin-capping protein subunit beta isoform X1 [K10365]
- 105381862: bicaudal D-related protein homolog [K16756]
- 105381598: tubulin alpha chain [K07374]
- Tua3 (105382105): tubulin alpha-1 chain [K07374]
- Tua2 (105383092): tubulin alpha-1A chain [K07374]
- Tua1 (119691839): tubulin alpha chain [K07374]
- 119694811: tubulin alpha-1 chain [K07374]
- 125490360: tubulin alpha-1C chain-like [K07374]
- LOC105380920 (105380920): tubulin beta chain [K07375]
- LOC105380563 (105380563): tubulin beta chain [K07375]
- LOC105380966 (105380966): tubulin beta-1 chain [K07375]
- LOC105383512 (105383512): tubulin beta chain [K07375]
- LOC105395490 (105395490): tubulin beta chain [K07375]
- LOC119691224 (119691224): tubulin beta-4B chain [K07375]
- LOC119691660 (119691660): tubulin beta-1 chain [K07375]
- Khc (105381999): kinesin heavy chain [K10396; EC 5.6.1.3]
- Klc (105395422): kinesin light chain isoform X2 [K10407]
- Klp64D (105390755): kinesin-like protein KIF3A [K10394]
- LOC105391660 (105391660): kinesin-like protein Klp68D isoform X1 [K20196]
- LOC105388125 (105388125): kinesin-like protein unc-104 [K10392]
- Khc-73 (105392026): kinesin-like protein KIF13B [K17914]
- LOC105390968 (105390968): histone-lysine N-methyltransferase 2C [K17914]
- Klp3A (105390831): chromosome-associated kinesin KIF4 isoform X1 [K10395]
- 105397153: kinesin-like protein KIF20B [K10402]
- pav (105386933): kinesin-like protein KIF23 [K17387]
- LOC105381841 (105381841): kinesin-related protein 4 [K11498]
- LOC105392487 (105392487): kinesin-like protein KIF18A isoform X1 [K10401]
- LOC105384996 (105384996): kinesin-like protein CG14535 [K10404]
- LOC105391000 (105391000): kinesin-like protein KIF12 isoform X1 [K10399]
- Klp10A (105394101): kinesin-like protein Klp10A isoform X1 [K10393]
- Ncd (105392493): protein claret segregational [K10405; EC 5.6.1.4]
- Myo31DF (105389358): unconventional myosin ID isoform X5 [K10356]
- ninaC (105397908): neither inactivation nor afterpotential protein C [K08834; EC 2.7.11.1]
- LOC105386363 (105386363): myosin-IIIb [K08834; EC 2.7.11.1]
- LOC105383718 (105383718): unconventional myosin-Va [K10357]
- jar (105382282): myosin heavy chain 95F isoform X1 [K10358]
- LOC105386306 (105386306): myosin-VIIa [K10359]
- ck (105386920): myosin-VIIa isoform X2 [K10359]
- Mhc (105388810): myosin heavy chain, muscle isoform X6 [K17751]
- zip (105390409): myosin heavy chain, non-muscle isoform X1 [K10352]
- Mlc-c (105388997): myosin-2 essential light chain isoform X4 [K12751]
- sqh (105388071): myosin regulatory light chain sqh [K12757]
- TpnT (105391471): troponin T, skeletal muscle isoform X1 [K12046]
- wupA (105390008): troponin I isoform X5 [K12044]
- Tm1 (105382792): tropomyosin-2 isoform X23 [K10373]
- Tm2 (119693105): tropomyosin-1 [K10373]
